A KEGG organism pathway
Organism: Thermobacillus composti (Prokaryotes > Bacteria > Bacilli > Thermobacillus)
Genes are placed on KEGG's reference pathway by orthology. The organism may not use every step.

[Reaction sequence 1]
1. Pyruvate + Thiamin diphosphate => 2-(alpha-Hydroxyethyl)thiamine diphosphate. Pyruvate + Thiamin diphosphate <=> 2-(alpha-Hydroxyethyl)thiamine diphosphate + CO2 (R00014, EC 1.2.4.1). Catalysed by pyruvate dehydrogenase E1 component subunit alpha: Theco_1719; pyruvate dehydrogenase E1 component subunit beta: Theco_1718.
2. 2-(alpha-Hydroxyethyl)thiamine diphosphate + Enzyme N6-(lipoyl)lysine <=> [Dihydrolipoyllysine-residue acetyltransferase] S-acetyldihydrolipoyllysine + Thiamin diphosphate (R03270, EC 1.2.4.1). Catalysed by pyruvate dehydrogenase E1 component subunit alpha: Theco_1719; pyruvate dehydrogenase E1 component subunit beta: Theco_1718.
3. [Dihydrolipoyllysine-residue acetyltransferase] S-acetyldihydrolipoyllysine => Acetyl-CoA + Enzyme N6-(dihydrolipoyl)lysine. Acetyl-CoA + Enzyme N6-(dihydrolipoyl)lysine <=> CoA + [Dihydrolipoyllysine-residue acetyltransferase] S-acetyldihydrolipoyllysine (R02569, EC 2.3.1.12). Catalysed by pyruvate dehydrogenase E2 component (dihydrolipoyllysine-residue acetyltransferase): Theco_1717.
* Alternative to steps 1-3: Pyruvate => Acetyl-CoA. Pyruvate + CoA + NAD+ <=> Acetyl-CoA + CO2 + NADH + H+ (R00209, EC 1.2.1.104). Catalysed by pyruvate dehydrogenase E1 component subunit alpha: Theco_1719; pyruvate dehydrogenase E1 component subunit beta: Theco_1718; dihydrolipoyl dehydrogenase: Theco_1716, Theco_1958; pyruvate dehydrogenase E2 component (dihydrolipoyllysine-residue acetyltransferase): Theco_1717. Alternatively: 2 Reduced ferredoxin + Acetyl-CoA + CO2 + 2 H+ <=> 2 Oxidized ferredoxin + Pyruvate + CoA (R01196, EC 1.2.7.1). Catalysed by pyruvate ferredoxin oxidoreductase alpha subunit: Theco_1702; pyruvate ferredoxin oxidoreductase gamma subunit: Theco_1703.
4. Enzyme N6-(dihydrolipoyl)lysine <=> Enzyme N6-(lipoyl)lysine. Enzyme N6-(dihydrolipoyl)lysine + NAD+ <=> Enzyme N6-(lipoyl)lysine + NADH + H+ (R07618, EC 1.8.1.4). Catalysed by dihydrolipoyl dehydrogenase: Theco_1716, Theco_1958.

[Reaction sequence 2 (genes listed for only part of it)]
1. Octanoyl-[acp] => [Lipoyl-carrier protein E2]-N6-octanoyl-L-lysine. Reaction R12427. No gene is listed for this step.
2. [Lipoyl-carrier protein E2]-N6-octanoyl-L-lysine => Enzyme N6-(dihydrolipoyl)lysine. [Lipoyl-carrier protein E2]-N6-octanoyl-L-lysine + [Fe-S] cluster scaffold protein carrying a [4Fe-4S]2+ cluster + 2 S-Adenosyl-L-methionine + 2 Reduced [2Fe-2S] ferredoxin + 8 H+ <=> Enzyme N6-(dihydrolipoyl)lysine + [Fe-S] cluster scaffold protein + 2 Hydrogen sulfide + 4 Fe2+ + 2 L-Methionine + 2 5'-Deoxyadenosine + 2 Oxidized [2Fe-2S] ferredoxin (R12423, EC 2.8.1.8). Catalysed by lipoyl synthase: Theco_3060.
3. From the substrate of step 1: Octanoyl-[acp] => [Glycine cleavage system H]-N6-octanoyl-L-lysine. Reaction R12428. No gene is listed for this step.
4. [Glycine cleavage system H]-N6-octanoyl-L-lysine => Dihydrolipoylprotein. [Glycine cleavage system H]-N6-octanoyl-L-lysine + [Fe-S] cluster scaffold protein carrying a [4Fe-4S]2+ cluster + 2 S-Adenosyl-L-methionine + 2 Reduced [2Fe-2S] ferredoxin + 8 H+ <=> Dihydrolipoylprotein + [Fe-S] cluster scaffold protein + 2 Hydrogen sulfide + 4 Fe2+ + 2 L-Methionine + 2 5'-Deoxyadenosine + 2 Oxidized [2Fe-2S] ferredoxin (R12424, EC 2.8.1.8). Catalysed by lipoyl synthase: Theco_3060.

[Further reactions]
* Dihydrolipoylprotein <=> Lipoylprotein. Dihydrolipoylprotein + NAD+ <=> Lipoylprotein + NADH + H+ (R03815, EC 1.8.1.4). Catalysed by dihydrolipoyl dehydrogenase: Theco_1716, Theco_1958.
* Links Enzyme N6-(dihydrolipoyl)lysine + 2-Methylpropanoyl-CoA and [Dihydrolipoyllysine-residue (2-methylpropanoyl)transferase] S-(2-methylpropanoyl)dihydrolipoyllysine. 2-Methylpropanoyl-CoA + Enzyme N6-(dihydrolipoyl)lysine <=> CoA + [Dihydrolipoyllysine-residue (2-methylpropanoyl)transferase] S-(2-methylpropanoyl)dihydrolipoyllysine (R02662, EC 2.3.1.168). Catalysed by 2-oxoisovalerate dehydrogenase E2 component (dihydrolipoyl transacylase): Theco_1955.
* Links Enzyme N6-(dihydrolipoyl)lysine + (S)-2-Methylbutanoyl-CoA and [Dihydrolipoyllysine-residue (2-methylpropanoyl)transferase] S-(2-methylbutanoyl)dihydrolipoyllysine. (S)-2-Methylbutanoyl-CoA + Enzyme N6-(dihydrolipoyl)lysine <=> CoA + [Dihydrolipoyllysine-residue (2-methylpropanoyl)transferase] S-(2-methylbutanoyl)dihydrolipoyllysine (R03174, EC 2.3.1.168). Catalysed by 2-oxoisovalerate dehydrogenase E2 component (dihydrolipoyl transacylase): Theco_1955.
* Links Enzyme N6-(dihydrolipoyl)lysine + 3-Methylbutanoyl-CoA and [Dihydrolipoyllysine-residue (2-methylpropanoyl)transferase] S-(3-methylbutanoyl)dihydrolipoyllysine. 3-Methylbutanoyl-CoA + Enzyme N6-(dihydrolipoyl)lysine <=> CoA + [Dihydrolipoyllysine-residue (2-methylpropanoyl)transferase] S-(3-methylbutanoyl)dihydrolipoyllysine (R04097, EC 2.3.1.168). Catalysed by 2-oxoisovalerate dehydrogenase E2 component (dihydrolipoyl transacylase): Theco_1955.
* Links Thiamin diphosphate + 3-Methyl-2-oxobutanoic acid and 2-Methyl-1-hydroxypropyl-ThPP. 3-Methyl-2-oxobutanoic acid + Thiamin diphosphate <=> 2-Methyl-1-hydroxypropyl-ThPP + CO2 (R07599, EC 1.2.4.4). Catalysed by 2-oxoisovalerate dehydrogenase E1 component subunit alpha: Theco_1957; 2-oxoisovalerate dehydrogenase E1 component subunit beta: Theco_1956.
* Links 2-Methyl-1-hydroxypropyl-ThPP + Enzyme N6-(lipoyl)lysine and Thiamin diphosphate + [Dihydrolipoyllysine-residue (2-methylpropanoyl)transferase] S-(2-methylpropanoyl)dihydrolipoyllysine. 2-Methyl-1-hydroxypropyl-ThPP + Enzyme N6-(lipoyl)lysine <=> [Dihydrolipoyllysine-residue (2-methylpropanoyl)transferase] S-(2-methylpropanoyl)dihydrolipoyllysine + Thiamin diphosphate (R07600, EC 1.2.4.4). Catalysed by 2-oxoisovalerate dehydrogenase E1 component subunit alpha: Theco_1957; 2-oxoisovalerate dehydrogenase E1 component subunit beta: Theco_1956.
* Links Thiamin diphosphate + 4-Methyl-2-oxopentanoate and 3-Methyl-1-hydroxybutyl-ThPP. 4-Methyl-2-oxopentanoate + Thiamin diphosphate <=> 3-Methyl-1-hydroxybutyl-ThPP + CO2 (R07601, EC 1.2.4.4). Catalysed by 2-oxoisovalerate dehydrogenase E1 component subunit alpha: Theco_1957; 2-oxoisovalerate dehydrogenase E1 component subunit beta: Theco_1956.
* Links 3-Methyl-1-hydroxybutyl-ThPP + Enzyme N6-(lipoyl)lysine and Thiamin diphosphate + [Dihydrolipoyllysine-residue (2-methylpropanoyl)transferase] S-(3-methylbutanoyl)dihydrolipoyllysine. 3-Methyl-1-hydroxybutyl-ThPP + Enzyme N6-(lipoyl)lysine <=> [Dihydrolipoyllysine-residue (2-methylpropanoyl)transferase] S-(3-methylbutanoyl)dihydrolipoyllysine + Thiamin diphosphate (R07602, EC 1.2.4.4). Catalysed by 2-oxoisovalerate dehydrogenase E1 component subunit alpha: Theco_1957; 2-oxoisovalerate dehydrogenase E1 component subunit beta: Theco_1956.
* Links Thiamin diphosphate + (S)-3-Methyl-2-oxopentanoic acid and 2-Methyl-1-hydroxybutyl-ThPP. (S)-3-Methyl-2-oxopentanoic acid + Thiamin diphosphate <=> 2-Methyl-1-hydroxybutyl-ThPP + CO2 (R07603, EC 1.2.4.4). Catalysed by 2-oxoisovalerate dehydrogenase E1 component subunit alpha: Theco_1957; 2-oxoisovalerate dehydrogenase E1 component subunit beta: Theco_1956.
* Links 2-Methyl-1-hydroxybutyl-ThPP + Enzyme N6-(lipoyl)lysine and Thiamin diphosphate + [Dihydrolipoyllysine-residue (2-methylpropanoyl)transferase] S-(2-methylbutanoyl)dihydrolipoyllysine. 2-Methyl-1-hydroxybutyl-ThPP + Enzyme N6-(lipoyl)lysine <=> [Dihydrolipoyllysine-residue (2-methylpropanoyl)transferase] S-(2-methylbutanoyl)dihydrolipoyllysine + Thiamin diphosphate (R07604, EC 1.2.4.4). Catalysed by 2-oxoisovalerate dehydrogenase E1 component subunit alpha: Theco_1957; 2-oxoisovalerate dehydrogenase E1 component subunit beta: Theco_1956.

[Other genes on the map]
* Theco_1954: lipoate-protein ligase

The pathway described above: Lipoic acid metabolism - Thermobacillus composti
KEGG pathway tco00785
Class: Metabolism > Metabolism of cofactors and vitamins

[Modules complete in this genome]
* Pyruvate oxidation, pyruvate => acetyl-CoA (M00307)
* Lipoic acid biosynthesis, plants and bacteria, octanoyl-ACP => dihydrolipoyl-E2/H (M00881)
